(R)-pantothenate biosynthesis in Mucor lusitanicus CBS 277.49

Class: Cofactor biosynthesis. Proteins placed by automatic annotation (unreviewed entries).

Sub-pathway: (R)-pantoate from 3-methyl-2-oxobutanoate
Step 1 of 2: 3-methyl-2-oxobutanoate hydroxymethyltransferase (EC 2.1.2.11). Genes: MUCCIDRAFT_158208 (A0A168PN52)
  (6R)-5,10-methylene-5,6,7,8-tetrahydrofolate + 3-methyl-2-oxobutanoate + H2O = 2-dehydropantoate + (6S)-5,6,7,8-tetrahydrofolate [RHEA:11824]

Sub-pathway: (R)-pantothenate from (R)-pantoate and beta-alanine
Step 1 of 1: pantoate--beta-alanine ligase (AMP-forming) (EC 6.3.2.1). Genes: MUCCIDRAFT_150503 (A0A168H0W1)
  (R)-pantoate + beta-alanine + ATP = (R)-pantothenate + AMP + diphosphate + H(+) [RHEA:10912]
